MapMan bin: Nutrient uptake > metal homeostasis > iron > regulation > signal transduction factor (PRI1)
Species: Lotus japonicus
Database: MapMan bin assignment (PLAZA 5.0)
Identifier: 25.4.2.1.2
Parent bin: Nutrient uptake > metal homeostasis > iron > regulation

Genes assigned to this bin (5):
- Lj3g0008180
- Lj3g0008754
- Lj3g0024962
- Lj6g0008025
- Lj6g0019583
